NR2C2
Organism: Homo sapiens
Modification: phosphorylation
Evidence: text mining, prediction, high-throughput screens or automatic expansion of pathway diagrams; not curated as such by hand; the effect may be indirect
Protein name: Nuclear receptor subfamily 2 group C member 2

Proteins and sites reported downstream:
1. E2F1: Ser332 [Sparser; PMID 26724859]; Ser337 [Sparser; PMID 26724859]